Threonine biosynthesis in Filimonas lacunae NBRC 104114

Genome GCF_002355595.1 (Bacteroidota); 3 of 3 orthologous groups present.

- ThrB, Homoserine kinase (COG0083; EC 2.7.1.39): FLA_RS22065 (WP_076382558.1, 310 aa)
  L-homoserine + ATP = O-phospho-L-homoserine + ADP + H(+)
- SrkA, Homoserine kinase (COG2334; EC 2.7.1.39): FLA_RS12060 (WP_076380729.1, 333 aa), FLA_RS22785 (WP_076374680.1, 341 aa)
  L-homoserine + ATP = O-phospho-L-homoserine + ADP + H(+)
- ThrC, Threonine synthase (COG0498; EC 4.2.3.1): FLA_RS20955 (WP_231940299.1, 360 aa), FLA_RS22070 (WP_076382559.1, 436 aa)
  O-phospho-L-homoserine + H2O = L-threonine + phosphate
